Organism: Homo sapiens

Predicted complexes listed under this subunit:
- [this subunit], RNPEP [hu.MAP2]
- SFPQ, [this subunit], SERBP1 [hu.MAP2]
- [this subunit], CCDC25, ATXN2L [hu.MAP]
- PAK3, [this subunit], CCDC25, ATXN2L [hu.MAP]
- EEF2, PRDX2, PPP1R8, [this subunit] [hu.MAP2]
- NT5C2, [this subunit], MAVS, HSPBP1 [hu.MAP3]
- [this subunit], HSDL2, CCDC25, ATXN2L [hu.MAP]
- PLPBP, UBA1, ABCE1, [this subunit], PTBP2 [hu.MAP2]

Subunit: SF1